A KEGG organism pathway
Organism: Rickettsia typhi B9991CWPP (Prokaryotes > Bacteria > Alphaproteobacteria > Rickettsia)
The steps and any description are KEGG's general ones. This genome's genes are matched to them by orthology.

## Reaction sequence 1
(1) ADP => dADP. dADP + Thioredoxin disulfide + H2O <=> Thioredoxin + ADP (R02017, EC 1.17.4.1). Catalysed by ribonucleoside-diphosphate reductase alpha chain: RTB9991CWPP_02435; ribonucleoside-diphosphate reductase beta chain: nrdF (RTB9991CWPP_02430).
(2) dADP <=> dATP. ATP + dADP <=> ADP + dATP (R01137, EC 2.7.4.6). Catalysed by nucleoside-diphosphate kinase: ndk (RTB9991CWPP_00365).
(3) New starting compound: GDP => dGDP. dGDP + Thioredoxin disulfide + H2O <=> GDP + Thioredoxin (R02019, EC 1.17.4.1). Catalysed by ribonucleoside-diphosphate reductase alpha chain: RTB9991CWPP_02435; ribonucleoside-diphosphate reductase beta chain: nrdF.
(4) dGDP <=> dGTP. ATP + dGDP <=> ADP + dGTP (R01857, EC 2.7.4.6). Catalysed by nucleoside-diphosphate kinase: ndk.
(5) New starting compound: CDP => dCDP. dCDP + Thioredoxin disulfide + H2O <=> Thioredoxin + CDP (R02024, EC 1.17.4.1). Catalysed by ribonucleoside-diphosphate reductase alpha chain: RTB9991CWPP_02435; ribonucleoside-diphosphate reductase beta chain: nrdF.
(6) dCDP => dCTP. ATP + dCDP <=> ADP + dCTP (R02326, EC 2.7.4.6). Catalysed by nucleoside-diphosphate kinase: ndk.
(7) New starting compound: UDP => dUDP. dUDP + Thioredoxin disulfide + H2O <=> Thioredoxin + UDP (R02018, EC 1.17.4.1). Catalysed by ribonucleoside-diphosphate reductase alpha chain: RTB9991CWPP_02435; ribonucleoside-diphosphate reductase beta chain: nrdF.
(8) dUDP => dUTP. ATP + dUDP <=> ADP + dUTP (R02331, EC 2.7.4.6). Catalysed by nucleoside-diphosphate kinase: ndk.

## Reaction sequence 2 (genes listed for only part of it)
(1) IMP => N6-(1,2-Dicarboxyethyl)-AMP. Reaction R01135. No gene is listed for this step.
(2) N6-(1,2-Dicarboxyethyl)-AMP => AMP. Reaction R01083. No gene is listed for this step.
(3) AMP <=> ADP. ATP + AMP <=> 2 ADP (R00127, EC 2.7.4.3). Catalysed by adenylate kinase: adk (RTB9991CWPP_03040).
(4) ADP <=> ATP. ATP + NDP <=> ADP + Nucleoside triphosphate (R00331, EC 2.7.4.6). Catalysed by nucleoside-diphosphate kinase: ndk.

## Reaction sequence 3 (genes listed for only part of it)
(1) IMP => Xanthosine 5'-phosphate. Reaction R01130. No gene is listed for this step.
(2) Xanthosine 5'-phosphate => GMP. Reaction R01230 or R01231. No gene is listed for this step.
(3) GMP <=> GDP. ATP + GMP <=> ADP + GDP (R00332, EC 2.7.4.8). Catalysed by guanylate kinase: gmk (RTB9991CWPP_03620).
(4) GDP <=> GTP. ATP + GDP <=> ADP + GTP (R00330, EC 2.7.4.6). Catalysed by nucleoside-diphosphate kinase: ndk.

## Further reactions
1-(5-Phospho-D-ribosyl)-5-amino-4-imidazolecarboxylate <=> 1-(5'-Phosphoribosyl)-5-amino-4-(N-succinocarboxamide)-imidazole. ATP + 1-(5-Phospho-D-ribosyl)-5-amino-4-imidazolecarboxylate + L-Aspartate <=> ADP + Orthophosphate + 1-(5'-Phosphoribosyl)-5-amino-4-(N-succinocarboxamide)-imidazole (R04591, EC 6.3.2.6). Catalysed by phosphoribosylaminoimidazole-succinocarboxamide synthase: RTB9991CWPP_01030.
Adenosine => Inosine. Adenosine + H2O <=> Inosine + Ammonia (R01560, EC 3.5.4.4). Catalysed by purine-nucleoside/S-methyl-5'-thioadenosine phosphorylase / adenosine deaminase: RTB9991CWPP_02350.
Inosine <=> Hypoxanthine. Inosine + Orthophosphate <=> Hypoxanthine + alpha-D-Ribose 1-phosphate (R01863, EC 2.4.2.1). Catalysed by purine-nucleoside/S-methyl-5'-thioadenosine phosphorylase / adenosine deaminase: RTB9991CWPP_02350.
Guanosine <=> Guanine. Guanosine + Orthophosphate <=> Guanine + alpha-D-Ribose 1-phosphate (R02147, EC 2.4.2.1). Catalysed by purine-nucleoside/S-methyl-5'-thioadenosine phosphorylase / adenosine deaminase: RTB9991CWPP_02350.
dAMP <=> dADP. ATP + dAMP <=> ADP + dADP (R01547, EC 2.7.4.3). Catalysed by adenylate kinase: adk.
Adenosine <=> Adenine. Adenosine + Orthophosphate <=> Adenine + alpha-D-Ribose 1-phosphate (R01561, EC 2.4.2.1). Catalysed by purine-nucleoside/S-methyl-5'-thioadenosine phosphorylase / adenosine deaminase: RTB9991CWPP_02350.
dGMP <=> dGDP. ATP + dGMP <=> ADP + dGDP (R02090, EC 2.7.4.8). Catalysed by guanylate kinase: gmk.
dZMP => dZDP. dZMP + ATP <=> dZDP + ADP (R12852, EC 2.7.4.8). Catalysed by guanylate kinase: gmk.
dZDP => dZTP. dZDP + ATP <=> dZTP + ADP (R12853, EC 2.7.4.6). Catalysed by nucleoside-diphosphate kinase: ndk.
dGTP => Deoxyguanosine. dGTP + H2O <=> Deoxyguanosine + Triphosphate (R01856, EC 3.1.5.1). Catalysed by dGTPase: RTB9991CWPP_00320.
Guanosine 3'-diphosphate 5'-triphosphate <=> Guanosine 3',5'-bis(diphosphate). Guanosine 3'-diphosphate 5'-triphosphate + H2O <=> Guanosine 3',5'-bis(diphosphate) + Orthophosphate (R03409, EC 3.6.1.11, 3.6.1.40). Catalysed by exopolyphosphatase / guanosine-5'-triphosphate,3'-diphosphate pyrophosphatase: RTB9991CWPP_01390.
IDP <=> ITP. ATP + IDP <=> ADP + ITP (R00722, EC 2.7.4.6). Catalysed by nucleoside-diphosphate kinase: ndk.
dIDP <=> dITP. ATP + dIDP <=> ADP + dITP (R03530, EC 2.7.4.6). Catalysed by nucleoside-diphosphate kinase: ndk.

This pathway is Purine metabolism - Rickettsia typhi B9991CWPP.
KEGG pathway rtb00230
Class: Metabolism > Nucleotide metabolism

## Modules complete in this genome
Deoxyribonucleotide biosynthesis, ADP/GDP/CDP/UDP => dATP/dGTP/dCTP/dUTP (M00053)
